Organism: Mus musculus (translated from human by orthology)

Regulation collected from pathway and interaction resources:
1. Binding partners, no direction known: Timm23 [HINT, HPRD, HuRI, IntAct; PMID 23263864, 10339406, 32296183]

Target: Timm17b
Identifier: Q9Z0V7
Protein name: Mitochondrial import inner membrane translocase subunit Tim17-B